Organism: Halopenitus persicus. Proteins placed by automatic annotation (unreviewed entries).

Sub-pathway: NAD(+) from deamido-NAD(+) (ammonia route)
Step 1 of 1: NAD(+) synthase (EC 6.3.1.5). Genes: nadE (SAMN05216564_11113, A0A1H3N121)
  deamido-NAD(+) + NH4(+) + ATP = AMP + diphosphate + NAD(+) + H(+) [RHEA:21188]

Sub-pathway: NAD(+) from nicotinamide D-ribonucleotide
Step 1 of 1: nicotinamide-nucleotide adenylyltransferase (EC 2.7.7.1). Genes: SAMN05216564_102430 (A0A1H3GE90)
  beta-nicotinamide D-ribonucleotide + ATP + H(+) = diphosphate + NAD(+) [RHEA:21360]

Sub-pathway: quinolinate from iminoaspartate
Step 1 of 1: quinolinate synthase (EC 2.5.1.72). Genes: nadA (SAMN05216564_104345, A0A1H3J255)
  iminosuccinate + dihydroxyacetone phosphate = quinolinate + phosphate + 2 H2O + H(+) [RHEA:25888]

Sub-pathway: nicotinate D-ribonucleotide from quinolinate
Step 1 of 1: nicotinate-nucleotide diphosphorylase (carboxylating) (EC 2.4.2.19). Genes: SAMN05216564_104343 (A0A1H3J1X0)
  nicotinate beta-D-ribonucleotide + CO2 + diphosphate = quinolinate + 5-phospho-alpha-D-ribose 1-diphosphate + 2 H(+) [RHEA:12733]

Not placed at a step:
Other members. Genes: SAMN05216564_104344 (A0A1H3J238)

Pathway: NAD(+) biosynthesis (cofactor biosynthesis) in Halopenitus persicus.
